Asparagine biosynthesis in Desulfobulbus oralis HOT041ORNL

Genome GCF_002952055.1 (Thermodesulfobacteriota); 1 of 2 orthologous groups present.

- AsnB, Asparagine synthetase B (glutamine-hydrolyzing) (COG0367; EC 6.3.5.4): CAY53_RS12345 (WP_104937364.1, 624 aa)
Not found in this genome: AsnA (COG2502)
